L-valine biosynthesis in Sulfurimonas marina

Class: Amino-acid biosynthesis. Proteins placed by automatic annotation (unreviewed entries).

Sub-pathway: L-valine from pyruvate
Step 1 of 4: acetolactate synthase (EC 2.2.1.6). Genes: ilvN (FJR03_06165, A0A7M1AV74), FJR03_06170 (A0A7M1AXQ6)
  2 pyruvate + H(+) = (2S)-2-acetolactate + CO2 [RHEA:25249]
Step 2 of 4: ketol-acid reductoisomerase (NADP(+)) (EC 1.1.1.86); ketol-acid reductoisomerase [NAD(P)(+)] (EC 1.1.1.383). Genes: ilvC (FJR03_02390, A0A7M1ATB5)
  (2R)-2,3-dihydroxy-3-methylbutanoate + NADP(+) = (2S)-2-acetolactate + NADPH + H(+) [RHEA:22068]
  (2R,3R)-2,3-dihydroxy-3-methylpentanoate + NADP(+) = (S)-2-ethyl-2-hydroxy-3-oxobutanoate + NADPH + H(+) [RHEA:13493]
Step 3 of 4: dihydroxy-acid dehydratase (EC 4.2.1.9). Genes: ilvD (FJR03_10485, A0A7M1AXG6)
  (2R)-2,3-dihydroxy-3-methylbutanoate = 3-methyl-2-oxobutanoate + H2O [RHEA:24809]
  (2R,3R)-2,3-dihydroxy-3-methylpentanoate = (S)-3-methyl-2-oxopentanoate + H2O [RHEA:27694]
Step 4 of 4: branched-chain-amino-acid transaminase (EC 2.6.1.42). Genes: ilvE (FJR03_09690, A0A7M1AX09)
  L-valine + 2-oxoglutarate = 3-methyl-2-oxobutanoate + L-glutamate [RHEA:24813]
  L-isoleucine + 2-oxoglutarate = (S)-3-methyl-2-oxopentanoate + L-glutamate [RHEA:24801]
  L-leucine + 2-oxoglutarate = 4-methyl-2-oxopentanoate + L-glutamate [RHEA:18321]
